# Coenzyme metabolism > NAD/NADP biosynthesis > de-novo pathway > aspartate oxidase

Organism: Cenchrus purpureus
Source: MapMan bin assignment (PLAZA 5.0)

Genes assigned to this bin (5):
GWHGAORA015223 GWHGAORA055214 GWHGAORA058211 GWHGAORA058252 GWHGAORA060981

Identifier: 7.9.1.1
Parent bin: Coenzyme metabolism > NAD/NADP biosynthesis > de-novo pathway
